MapMan bin: Photosynthesis > photophosphorylation > photosystem II > LHC-II complex > component LHCb6
Species: Zea mays
Database: MapMan bin assignment (PLAZA 5.0)
Identifier: 1.1.1.1.4
Parent bin: Photosynthesis > photophosphorylation > photosystem II > LHC-II complex

Genes assigned to this bin (2):
- LOC542321 (light harvesting chlorophyll a/b binding protein 6)
- LOC100273752 (uncharacterized LOC100273752)
